Phospholipid biosynthesis in Sediminibacillus dalangtanensis DP4-553-S

Genome GCF_017792025.1 (Bacilli); 6 of 8 orthologous groups present.

- PlsC, 1-acyl-sn-glycerol-3-phosphate acyltransferase (COG0204; EC 2.3.1.51): ERJ70_RS10455 (WP_209364842.1, 193 aa)
  a 1-acyl-sn-glycero-3-phosphate + an acyl-CoA = a 1,2-diacyl-sn-glycero-3-phosphate + CoA
- CdsA, CDP-diglyceride synthetase (COG0575; EC 2.7.7.41): ERJ70_RS09145 (WP_209368771.1, 263 aa)
  a 1,2-diacyl-sn-glycero-3-phosphate + CTP + H(+) = a CDP-1,2-diacyl-sn-glycerol + diphosphate
- Cls, Phosphatidylserine/phosphatidylglycerophosphate/cardiolipin synthase (COG1502; EC 2.7.8.8): ERJ70_RS17780 (WP_209369521.1, 480 aa)
  a CDP-1,2-diacyl-sn-glycerol + L-serine = a 1,2-diacyl-sn-glycero-3-phospho-L-serine + CMP + H(+)
- PgsA, Phosphatidylglycerophosphate synthase (COG0558; EC 2.7.8.5): ERJ70_RS09330 (WP_209369254.1, 192 aa)
  a CDP-1,2-diacyl-sn-glycerol + sn-glycerol 3-phosphate = a 1,2-diacyl-sn-glycero-3-phospho-(1'-sn-glycero-3'-phosphate) + CMP + H(+)
- PgpA, Phosphatidylglycerophosphatase A (COG1267; EC 3.1.3.27): ERJ70_RS13460 (WP_209365344.1, 169 aa)
  a 1,2-diacyl-sn-glycero-3-phospho-(1'-sn-glycero-3'-phosphate) + H2O = a 1,2-diacyl-sn-glycero-3-phospho-(1'-sn-glycerol) + phosphate
- PgpB, Membrane-associated phospholipid phosphatase (COG0671; EC 3.1.3.27): ERJ70_RS04575 (WP_209367481.1, 218 aa)
  a 1,2-diacyl-sn-glycero-3-phospho-(1'-sn-glycero-3'-phosphate) + H2O = a 1,2-diacyl-sn-glycero-3-phospho-(1'-sn-glycerol) + phosphate
Not found in this genome: PlsB (COG2937), Psd (COG0688)
